Chorismate biosynthesis in Halorubrum tropicale

Class: Metabolic intermediate biosynthesis. Proteins placed by automatic annotation (unreviewed entries).

Sub-pathway: chorismate from D-erythrose 4-phosphate and phosphoenolpyruvate
Step 3 of 7: 3-dehydroquinate dehydratase (EC 4.2.1.10). Genes: aroD (AMR74_08675, A0A0N0BR93)
  3-dehydroquinate = 3-dehydroshikimate + H2O [RHEA:21096]
Step 4 of 7: shikimate dehydrogenase (NADP(+)) (EC 1.1.1.25). Genes: aroE (AMR74_08910, A0A0N0BRD2)
  shikimate + NADP(+) = 3-dehydroshikimate + NADPH + H(+) [RHEA:17737]
Step 5 of 7: shikimate kinase (EC 2.7.1.71). Genes: aroK (AMR74_04670, A0A0N1IV35)
  shikimate + ATP = 3-phosphoshikimate + ADP + H(+) [RHEA:13121]
Step 6 of 7: 3-phosphoshikimate 1-carboxyvinyltransferase (EC 2.5.1.19). Genes: aroA (AMR74_08325, A0A0M9AQS4)
  3-phosphoshikimate + phosphoenolpyruvate = 5-O-(1-carboxyvinyl)-3-phosphoshikimate + phosphate [RHEA:21256]
Step 7 of 7: chorismate synthase (EC 4.2.3.5). Genes: aroC (AMR74_10510, A0A0N0BQZ7)
  5-O-(1-carboxyvinyl)-3-phosphoshikimate = chorismate + phosphate [RHEA:21020]
